A KEGG organism pathway
Organism: Dissulfurispira thermophila (Prokaryotes > Bacteria > Nitrospirota > Dissulfurispira)
The steps and any description are KEGG's general ones. This genome's genes are matched to them by orthology.

[Reaction sequence 1]
1. alpha-D-Glucose => alpha-D-Glucose 6-phosphate. ATP + alpha-D-Glucose <=> ADP + alpha-D-Glucose 6-phosphate (R01786, EC 2.7.1.2). Catalysed by glucokinase: JZK55_00670.
2. alpha-D-Glucose 6-phosphate <=> D-Fructose 6-phosphate (R13199, EC 5.3.1.9). Catalysed by glucose-6-phosphate isomerase: pgi (JZK55_20640).
3. D-Fructose 6-phosphate => D-Fructose 1,6-bisphosphate. ATP + D-Fructose 6-phosphate <=> ADP + D-Fructose 1,6-bisphosphate (R00756, EC 2.7.1.11). Catalysed by 6-phosphofructokinase 1: pfk-1_1 (JZK55_11110); ATP-dependent phosphofructokinase / diphosphate-dependent phosphofructokinase: pfp (JZK55_01570), pfk-1_2 (JZK55_21370).
4. D-Fructose 1,6-bisphosphate <=> Glycerone phosphate + D-Glyceraldehyde 3-phosphate (R01068, EC 4.1.2.13). Catalysed by fructose-bisphosphate aldolase, class II: JZK55_01580.
5. Glycerone phosphate <=> D-Glyceraldehyde 3-phosphate. D-Glyceraldehyde 3-phosphate <=> Glycerone phosphate (R01015, EC 5.3.1.1). Catalysed by triosephosphate isomerase (TIM): tpiA (JZK55_18040).
6. D-Glyceraldehyde 3-phosphate <=> 3-Phospho-D-glyceroyl phosphate. D-Glyceraldehyde 3-phosphate + Orthophosphate + NAD+ <=> 3-Phospho-D-glyceroyl phosphate + NADH + H+ (R01061, EC 1.2.1.12). Catalysed by glyceraldehyde 3-phosphate dehydrogenase (phosphorylating): gap (JZK55_00870).
7. 3-Phospho-D-glyceroyl phosphate <=> 3-Phospho-D-glycerate. ATP + 3-Phospho-D-glycerate <=> ADP + 3-Phospho-D-glyceroyl phosphate (R01512, EC 2.7.2.3). Catalysed by phosphoglycerate kinase: pgk (JZK55_00860).
8. 3-Phospho-D-glycerate <=> 2-Phospho-D-glycerate. 2-Phospho-D-glycerate <=> 3-Phospho-D-glycerate (R01518, EC 5.4.2.12). Catalysed by 2,3-bisphosphoglycerate-independent phosphoglycerate mutase: JZK55_04030, JZK55_23080.
9. 2-Phospho-D-glycerate <=> Phosphoenolpyruvate. 2-Phospho-D-glycerate <=> Phosphoenolpyruvate + H2O (R00658, EC 4.2.1.11). Catalysed by enolase 1/2/3: eno (JZK55_15390).
10. Phosphoenolpyruvate => Pyruvate. ATP + Pyruvate <=> ADP + Phosphoenolpyruvate (R00200, EC 2.7.1.40). Catalysed by pyruvate kinase: pyk (JZK55_03040).

[Reaction sequence 2]
1. Pyruvate + Thiamin diphosphate => 2-(alpha-Hydroxyethyl)thiamine diphosphate. Pyruvate + Thiamin diphosphate <=> 2-(alpha-Hydroxyethyl)thiamine diphosphate + CO2 (R00014, EC 1.2.4.1). Catalysed by pyruvate dehydrogenase E1 component subunit alpha: bkdA (JZK55_07070); pyruvate dehydrogenase E1 component subunit beta: bkdB (JZK55_07080).
2. 2-(alpha-Hydroxyethyl)thiamine diphosphate + Enzyme N6-(lipoyl)lysine <=> [Dihydrolipoyllysine-residue acetyltransferase] S-acetyldihydrolipoyllysine + Thiamin diphosphate (R03270, EC 1.2.4.1). Catalysed by pyruvate dehydrogenase E1 component subunit alpha: bkdA; pyruvate dehydrogenase E1 component subunit beta: bkdB.
3. [Dihydrolipoyllysine-residue acetyltransferase] S-acetyldihydrolipoyllysine <=> Acetyl-CoA + Enzyme N6-(dihydrolipoyl)lysine. Acetyl-CoA + Enzyme N6-(dihydrolipoyl)lysine <=> CoA + [Dihydrolipoyllysine-residue acetyltransferase] S-acetyldihydrolipoyllysine (R02569, EC 2.3.1.12). Catalysed by pyruvate dehydrogenase E2 component (dihydrolipoyllysine-residue acetyltransferase): bkdF (JZK55_07100).
- Alternative to steps 1-3: Pyruvate => Acetyl-CoA. Pyruvate + CoA + NAD+ <=> Acetyl-CoA + CO2 + NADH + H+ (R00209, EC 1.2.1.104). Catalysed by pyruvate dehydrogenase E1 component subunit alpha: bkdA; pyruvate dehydrogenase E1 component subunit beta: bkdB; dihydrolipoyl dehydrogenase: JZK55_15380; pyruvate dehydrogenase E2 component (dihydrolipoyllysine-residue acetyltransferase): bkdF. Alternatively: 2 Reduced ferredoxin + Acetyl-CoA + CO2 + 2 H+ <=> 2 Oxidized ferredoxin + Pyruvate + CoA (R01196, EC 1.2.7.1, 1.2.7.11). Catalysed by pyruvate ferredoxin oxidoreductase alpha subunit: JZK55_14090; pyruvate ferredoxin oxidoreductase beta subunit: JZK55_14080; pyruvate ferredoxin oxidoreductase delta subunit: JZK55_14100; pyruvate ferredoxin oxidoreductase gamma subunit: JZK55_14110; 2-oxoglutarate/2-oxoacid ferredoxin oxidoreductase subunit alpha: JZK55_04820, JZK55_05350; 2-oxoglutarate/2-oxoacid ferredoxin oxidoreductase subunit beta: JZK55_05340, JZK55_11880.
4. Enzyme N6-(dihydrolipoyl)lysine <=> Enzyme N6-(lipoyl)lysine. Enzyme N6-(dihydrolipoyl)lysine + NAD+ <=> Enzyme N6-(lipoyl)lysine + NADH + H+ (R07618, EC 1.8.1.4). Catalysed by dihydrolipoyl dehydrogenase: JZK55_15380.

[Further reactions]
- beta-D-Glucose => beta-D-Glucose 6-phosphate. ATP + beta-D-Glucose <=> ADP + beta-D-Glucose 6-phosphate (R01600, EC 2.7.1.2). Catalysed by glucokinase: JZK55_00670.
- alpha-D-Glucose 6-phosphate <=> beta-D-Glucose 6-phosphate (R02739, EC 5.3.1.9). Catalysed by glucose-6-phosphate isomerase: pgi.
- alpha-D-Glucose 6-phosphate <=> beta-D-Fructose 6-phosphate (R02740, EC 5.3.1.9). Catalysed by glucose-6-phosphate isomerase: pgi.
- D-Fructose 6-phosphate <=> D-Fructose 1,6-bisphosphate. Diphosphate + D-Fructose 6-phosphate <=> Orthophosphate + D-Fructose 1,6-bisphosphate (R00764, EC 2.7.1.90). Catalysed by ATP-dependent phosphofructokinase / diphosphate-dependent phosphofructokinase: pfp, pfk-1_2.
- Pyruvate <=> Phosphoenolpyruvate. ATP + Pyruvate + H2O <=> AMP + Phosphoenolpyruvate + Orthophosphate (R00199, EC 2.7.9.2). Catalysed by pyruvate, water dikinase: JZK55_06340.
- Pyruvate <=> Phosphoenolpyruvate. ATP + Pyruvate + Orthophosphate <=> AMP + Phosphoenolpyruvate + Diphosphate (R00206, EC 2.7.9.1). Catalysed by pyruvate, orthophosphate dikinase: ppdK (JZK55_14800).
- Acetyl-CoA => Acetate. ATP + Acetate + CoA <=> ADP + Acetyl-CoA + Orthophosphate (R00229, EC 6.2.1.13). Catalysed by acetate---CoA ligase (ADP-forming) subunit alpha: JZK55_07110; acetate---CoA ligase (ADP-forming) subunit beta: JZK55_07140.
- Acetate => Acetyl-CoA. ATP + Acetate + CoA <=> AMP + Diphosphate + Acetyl-CoA (R00235, EC 6.2.1.1). Catalysed by acetyl-CoA synthetase: acsA (JZK55_01020).

[Compounds on the reference map, across all species]
Pyruvate; Acetyl-CoA; D-Glucose; Acetate; Oxaloacetate; Thiamin diphosphate; Phosphoenolpyruvate; Acetaldehyde; D-Fructose 6-phosphate; D-Glucose 1-phosphate; Glycerone phosphate; D-Glyceraldehyde 3-phosphate; (S)-Lactate; 3-Phospho-D-glycerate; beta-D-Glucose; 3-Phospho-D-glyceroyl phosphate; alpha-D-Glucose; D-Fructose 1,6-bisphosphate; Ethanol; 2-Phospho-D-glycerate; alpha-D-Glucose 6-phosphate; 2,3-Bisphospho-D-glycerate; beta-D-Glucose 6-phosphate; Salicin; 2-(alpha-Hydroxyethyl)thiamine diphosphate; Arbutin; Arbutin 6-phosphate; Salicin 6-phosphate; Enzyme N6-(lipoyl)lysine; Enzyme N6-(dihydrolipoyl)lysine; [Dihydrolipoyllysine-residue acetyltransferase] S-acetyldihydrolipoyllysine

The pathway described above: Glycolysis / Gluconeogenesis - Dissulfurispira thermophila
KEGG pathway dtp00010
Class: Metabolism > Carbohydrate metabolism

Glycolysis is the process of converting glucose into pyruvate and generating small amounts of ATP (energy) and NADH (reducing power). It is a central pathway that produces important precursor metabolites: six-carbon compounds of glucose-6P and fructose-6P and three-carbon compounds of glycerone-P, glyceraldehyde-3P, glycerate-3P, phosphoenolpyruvate, and pyruvate. Acetyl-CoA, another important precursor metabolite, is produced by oxidative decarboxylation of pyruvate. When the enzyme genes of this pathway are examined in completely sequenced genomes, the reaction steps of three-carbon compounds from glycerone-P to pyruvate form a conserved core module, which is found in almost all organisms and which sometimes contains operon structures in bacterial genomes. Gluconeogenesis is a synthesis pathway of glucose from noncarbohydrate precursors. It is essentially a reversal of glycolysis with minor variations of alternative paths.

[Modules complete in this genome]
- Glycolysis, core module involving three-carbon compounds (M00002)
- Glycolysis (Embden-Meyerhof pathway), glucose => pyruvate (M00001)
- Pyruvate oxidation, pyruvate => acetyl-CoA (M00307)

[Related pathways]
- Citrate cycle (TCA cycle); Pentose phosphate pathway; Starch and sucrose metabolism; Pyruvate metabolism; Propanoate metabolism; Carbon fixation by Calvin cycle
